Organism: Lachancea dasiensis. Proteins placed by automatic annotation (unreviewed entries).

Other members. Genes: LADA_0B04214G (A0A1G4IT65), LADA_0G13696G (A0A1G4JVR8), LADA_0H17920G (A0A1G4K5R3)

Pathway: protein sumoylation (protein modification) in Lachancea dasiensis.
